One subsystem of Path2Models BMID000000140701, a genome-scale metabolic model of Drosophila yakuba: 2 reactions and 4 genes.
The model assigns no subsystems; reactions are grouped by the KEGG pathway of their KEGG reaction, so a group may be only a fragment of its pathway. Arrows are two-way because the pipeline did not curate directions.

1. (S)-3-Hydroxybutanoyl-CoA hydro-lyase, EC 4.2.1.-, 4.2.1.116, 4.2.1.17, 4.2.1.55
   H2O + crotonoyl-CoA(4-) <-> (S)-3-hydroxybutanoyl-CoA(4-)  (intracellular)
   Genes: Mtpalpha or Echs1

2. Acetyl-CoA:acetyl-CoA C-acetyltransferase, EC 2.3.1.16, 2.3.1.9
   CoA + acetoacetyl-CoA(4-) <-> 2 acetyl-CoA(4-)  (intracellular)
   Genes: Acat1 or Acat2

Subsystem: Benzoate degradation